Protein lipoylation via endogenous pathway in Trujillonella endophytica

Class: Protein modification. Proteins placed by automatic annotation (unreviewed entries).

Sub-pathway: protein N(6)-(lipoyl)lysine from octanoyl-[acyl-carrier-protein]
Step 1 of 2: lipoyl(octanoyl) transferase (EC 2.3.1.181). Genes: lipB (SAMN05660991_03694, A0A1H8VPD4)
  octanoyl-[ACP] + L-lysyl-[protein] = N(6)-octanoyl-L-lysyl-[protein] + holo-[ACP] + H(+) [RHEA:17665]
Step 2 of 2: lipoyl synthase (EC 2.8.1.8). Genes: lipA (SAMN05660991_03698, A0A1H8VPH6)
  [[Fe-S] cluster scaffold protein carrying a second [4Fe-4S](2+) cluster] + N(6)-octanoyl-L-lysyl-[protein] + 2 oxidized [2Fe-2S]-[ferredoxin] + 2 S-adenosyl-L-methionine + 4 H(+) = [[Fe-S] cluster scaffold protein] + N(6)-[(R)-dihydrolipoyl]-L-lysyl-[protein] + 4 Fe(3+) + 2 hydrogen sulfide + 2 5'-deoxyadenosine + 2 L-methionine + 2 reduced [2Fe-2S]-[ferredoxin] [RHEA:16585]
